A KEGG organism pathway
Organism: Drosophila virilis (Eukaryotes > Animals > Insects > Diptera)
Genes are placed on KEGG's reference pathway by orthology. The organism may not use every step.

## Reaction sequence 1
Step 1: GDP-mannose => GDP-4-dehydro-6-deoxy-D-mannose. GDP-mannose <=> GDP-4-dehydro-6-deoxy-D-mannose + H2O (R00888, EC 4.2.1.47). Catalysed by GDPmannose 4,6-dehydratase: Gmd (6629220).
Step 2: GDP-4-dehydro-6-deoxy-D-mannose => GDP-L-fucose. GDP-L-fucose + NADP+ <=> GDP-4-dehydro-6-deoxy-D-mannose + NADPH + H+ (R05692, EC 1.1.1.271). Catalysed by GDP-L-fucose synthase: Gmer (6627022).

## Reaction sequence 2 (genes listed for only part of it)
Step 1: UDP-N-acetyl-alpha-D-glucosamine => N-Acetyl-D-mannosamine. Reaction R00414. No gene is listed for this step.
Step 2: N-Acetyl-D-mannosamine => N-Acetyl-D-mannosamine 6-phosphate. Reaction R02705. No gene is listed for this step.
Step 3: N-Acetyl-D-mannosamine 6-phosphate <=> N-Acetylneuraminate 9-phosphate. N-Acetylneuraminate 9-phosphate + Orthophosphate <=> N-Acetyl-D-mannosamine 6-phosphate + Phosphoenolpyruvate + H2O (R04435, EC 2.5.1.56, 2.5.1.57). Catalysed by sialic acid synthase: NANS (6629848).
Step 4: N-Acetylneuraminate 9-phosphate => N-Acetylneuraminate. N-Acetylneuraminate 9-phosphate + H2O <=> N-Acetylneuraminate + Orthophosphate (R01805, EC 3.1.3.29). Catalysed by N-acylneuraminate-9-phosphatase: 6633682.
Step 5: N-Acetylneuraminate <=> CMP-N-acetylneuraminate. CTP + N-Acetylneuraminate <=> Diphosphate + CMP-N-acetylneuraminate (R01117, EC 2.7.7.43). Catalysed by N-acylneuraminate/3-deoxy-D-glycero-D-galacto-nononate cytidylyltransferase: Csas (6622652).
Step 6: CMP-N-acetylneuraminate => CMP-N-glycoloylneuraminate. Reaction R01115. No gene is listed for this step.

## Further reactions
* UDP-glucose => UDP-glucuronate. UDP-glucose + H2O + 2 NAD+ <=> UDP-glucuronate + 2 NADH + 2 H+ (R00286, EC 1.1.1.22). Catalysed by UDPglucose 6-dehydrogenase: sgl (6624048).
* D-Mannose 6-phosphate => 3-Deoxy-D-glycero-D-galacto-non-2-ulopyranosonate 9-phosphate. Phosphoenolpyruvate + D-Mannose 6-phosphate + H2O <=> 3-Deoxy-D-glycero-D-galacto-non-2-ulopyranosonate 9-phosphate + Orthophosphate (R11439, EC 2.5.1.132). Catalysed by sialic acid synthase: NANS.
* 3-Deoxy-D-glycero-D-galacto-non-2-ulopyranosonate => CMP-3-deoxy-D-glycero-D-galacto-non-2-ulopyranosonate. CTP + 3-Deoxy-D-glycero-D-galacto-non-2-ulopyranosonate <=> Diphosphate + CMP-3-deoxy-D-glycero-D-galacto-non-2-ulopyranosonate (R11441, EC 2.7.7.92). Catalysed by N-acylneuraminate/3-deoxy-D-glycero-D-galacto-nononate cytidylyltransferase: Csas.
* D-Mannose 1-phosphate <=> GDP-mannose. GTP + D-Mannose 1-phosphate <=> Diphosphate + GDP-mannose (R00885, EC 2.7.7.13). Catalysed by mannose-1-phosphate guanylyltransferase: Gmppa (6624925), Gmppb (6632634).
* N-Glycoloyl-neuraminate <=> CMP-N-glycoloylneuraminate. CTP + N-Glycoloyl-neuraminate <=> Diphosphate + CMP-N-glycoloylneuraminate (R04215, EC 2.7.7.43). Catalysed by N-acylneuraminate/3-deoxy-D-glycero-D-galacto-nononate cytidylyltransferase: Csas.
* Ferricytochrome b5 => Ferrocytochrome b5. NADH + 2 Ferricytochrome b5 <=> NAD+ + 2 Ferrocytochrome b5 + H+ (R00100, EC 1.6.2.2). Catalysed by cytochrome-b5 reductase: 6624682.
* N-Acetylneuraminate => N-Acetyl-D-mannosamine. N-Acetylneuraminate <=> N-Acetyl-D-mannosamine + Pyruvate (R01811, EC 4.1.3.3). Catalysed by N-acetylneuraminate lyase: 6632161.
* D-Glucose 1-phosphate <=> UDP-glucose. UTP + D-Glucose 1-phosphate <=> Diphosphate + UDP-glucose (R00289, EC 2.7.7.9). Catalysed by UTP--glucose-1-phosphate uridylyltransferase: UGP (6623733).
* N-Acetyl-alpha-D-glucosamine 1-phosphate => UDP-N-acetyl-alpha-D-glucosamine. UTP + N-Acetyl-alpha-D-glucosamine 1-phosphate <=> Diphosphate + UDP-N-acetyl-alpha-D-glucosamine (R00416, EC 2.7.7.23). Catalysed by UDP-N-acetylglucosamine/UDP-N-acetylgalactosamine diphosphorylase: mmy (6634211).

The pathway described above: O-Antigen nucleotide sugar biosynthesis - Drosophila virilis
KEGG pathway dvi00541
Class: Metabolism > Glycan biosynthesis and metabolism

## Modules complete in this genome
* GDP-L-Fuc biosynthesis, GDP-Man => GDP-L-Fuc (M01016)
